Peinf101Scf01161g03019 targets
Petunia inflata, PlantRegMap

Method: promoter scan with the factor's binding motif, no further support

Genes with the motif in their promoter (782):
Peinf101Scf00107g06014, Peinf101Scf13917g00004, Peinf101Scf00471g03018, Peinf101Scf00146g02001, Peinf101Scf00779g00013, Peinf101Scf00258g14007, Peinf101Scf00056g03013, Peinf101Scf03097g00028, Peinf101Scf00301g05022, Peinf101Scf00035g39018, Peinf101Scf01416g01026, Peinf101Scf01436g05010, Peinf101Scf00120g12023, Peinf101Scf00665g08033, Peinf101Scf00026g01005, Peinf101Scf00082g12020, Peinf101Scf00713g05020, Peinf101Scf00982g08025, Peinf101Scf02147g00011, Peinf101Scf01179g02010, Peinf101Scf01468g08008, Peinf101Scf01072g00015, Peinf101Scf01139g04014, Peinf101Scf00743g07017, Peinf101Ctg13416796g00003,
Peinf101Scf00363g03015, Peinf101Scf00452g00009, Peinf101Scf00771g07004, Peinf101Scf05325g00004, Peinf101Scf08765g00008, Peinf101Scf00091g24009, Peinf101Scf00140g33011, Peinf101Scf00475g05007, Peinf101Scf01591g00007, Peinf101Scf00978g03011, Peinf101Scf05042g00010, Peinf101Scf00565g02011, Peinf101Scf00102g54001, Peinf101Scf00743g06019, Peinf101Scf00236g08024, Peinf101Scf01317g11033, Peinf101Scf01203g13029, Peinf101Scf00140g24003, Peinf101Scf02711g00012, Peinf101Scf02318g03047, Peinf101Scf00522g02002, Peinf101Scf00372g03016, Peinf101Scf00713g09019, Peinf101Scf01192g02062, Peinf101Scf01234g08023,
Peinf101Scf00395g02052, Peinf101Scf01134g05001, Peinf101Scf00022t05001, Peinf101Scf00962g21024, Peinf101Scf00635g07005, Peinf101Scf00102g20020, Peinf101Scf01175g05008, Peinf101Scf00548g02018, Peinf101Scf00289g10012, Peinf101Scf04624g00012, Peinf101Scf00809g05032, Peinf101Scf01605g09008, Peinf101Scf00694g10020, Peinf101Scf02365g00021, Peinf101Scf02217g00037, Peinf101Scf00028g05010, Peinf101Scf00665g11019, Peinf101Scf00500g19020, Peinf101Scf00001g28026, Peinf101Scf00609g04001, Peinf101Scf01701g04009, Peinf101Scf02892g00025, Peinf101Ctg13498704g00001, Peinf101Scf01452g11031, Peinf101Scf02720g00018,
Peinf101Scf01832g00006, Peinf101Scf00477g04010, Peinf101Scf00902g01029, Peinf101Scf01642g05022, Peinf101Scf00721g02024, Peinf101Scf00443g06004, Peinf101Scf00009g25010, Peinf101Scf00261g10004, Peinf101Scf00359g00019, Peinf101Scf00193g12012, Peinf101Scf03781g00006, Peinf101Scf00898g05005, Peinf101Scf00468g03009, Peinf101Scf03235g00001, Peinf101Scf00509g01013, Peinf101Scf03043g00001, Peinf101Scf02397g00003, Peinf101Scf01648g05014, Peinf101Scf00336g12031, Peinf101Scf00125g12043, Peinf101Scf01568g04010, Peinf101Scf00175g07014, Peinf101Scf01099g09001, Peinf101Scf00107g06013, Peinf101Scf02382g09008,
Peinf101Scf00049g10026, Peinf101Scf01043g00018, Peinf101Scf00337g04027, Peinf101Scf00898g05035, Peinf101Scf03137g00044, Peinf101Scf01430t00001, Peinf101Scf00231g03020, Peinf101Scf01166g02018, Peinf101Scf00526g00016, Peinf101Scf00506g21012, Peinf101Scf00614g07033, Peinf101Scf00978g02012, Peinf101Scf00506g18023, Peinf101Scf00655g15009, Peinf101Scf00537g05004, Peinf101Scf03399g00011, Peinf101Scf00221g07020, Peinf101Scf00404g00049, Peinf101Scf00102g26019, Peinf101Scf00317g03007, Peinf101Scf00601g04011, Peinf101Scf00600g07007, Peinf101Scf00756g02019, Peinf101Scf02154g00014, Peinf101Scf01166g04024,
Peinf101Scf03303g00008, Peinf101Scf14655g00001, Peinf101Scf01061g07003, Peinf101Scf00965g00021, Peinf101Scf01836g00004, Peinf101Scf00159g07013, Peinf101Scf00167g07015, Peinf101Scf00962t17001, Peinf101Scf03700g00035, Peinf101Scf00037g04003, Peinf101Scf02452g00002, Peinf101Scf00545g01030, Peinf101Scf01026g10021, Peinf101Scf00856g04007, Peinf101Scf00317g02037, Peinf101Scf00049g15005, Peinf101Scf05096g00012, Peinf101Scf00962g21029, Peinf101Scf03588g00032, Peinf101Scf00190g03011, Peinf101Scf00696t00001, Peinf101Scf03994g03003, Peinf101Scf00652g11013, Peinf101Scf01282g01004, Peinf101Scf00930g08004,
Peinf101Scf01136g06008, Peinf101Scf00022g01028, Peinf101Scf01173g02007, Peinf101Scf00096g00026, Peinf101Scf01964g00032, Peinf101Scf00857g00010, Peinf101Scf00679g07002, Peinf101Scf02042g00053, Peinf101Scf00898g05017, Peinf101Scf01533g05071, Peinf101Scf00038g00006, Peinf101Scf02292g01014, Peinf101Scf01375g00015, Peinf101Scf17157g00001, Peinf101Scf00146g13038, Peinf101Scf01861g00002, Peinf101Scf02395g00031, Peinf101Scf00661g02040, Peinf101Scf01786g09039, Peinf101Scf00019g12017, Peinf101Scf00082g20026, Peinf101Scf01309g00015, Peinf101Scf00471g09012, Peinf101Scf00575g07020, Peinf101Scf00471g14029,
Peinf101Scf00211g05029, Peinf101Scf02312g01035, Peinf101Ctg13511918t00001, Peinf101Scf01843g00006, Peinf101Scf03039g06033, Peinf101Scf06018g00002, Peinf101Scf00133g09022, Peinf101Scf00001g25020, Peinf101Scf01841g00006, Peinf101Scf00442g02021, Peinf101Scf00959g01015, Peinf101Scf01889g16048, Peinf101Scf01050g00002, Peinf101Scf01317g06027, Peinf101Scf03071g00022, Peinf101Scf01996g00019, Peinf101Scf01049g00010, Peinf101Scf02251g03025, Peinf101Scf01875g01010, Peinf101Scf00887g01029, Peinf101Scf01482g03014, Peinf101Scf01024g05017, Peinf101Scf00139g02023, Peinf101Scf00692g18001, Peinf101Scf00364g12021,
Peinf101Scf02409g00029, Peinf101Scf03942g00009, Peinf101Scf00239g13019, Peinf101Scf00056g15008, Peinf101Scf06199g00015, Peinf101Scf00395g02032, Peinf101Scf02326g03020, Peinf101Scf00055g02035, Peinf101Scf00146g10013, Peinf101Scf00951g04019, Peinf101Scf02681g00009, Peinf101Scf02082g00027, Peinf101Scf02778g00026, Peinf101Scf01203g11016, Peinf101Scf02707g00022, Peinf101Scf08776g00017, Peinf101Scf00650g10001, Peinf101Scf00039g01005, Peinf101Scf00023g02011, Peinf101Scf00276g02035, Peinf101Scf09649g00006, Peinf101Scf00695g00001, Peinf101Scf00330g10037, Peinf101Scf00590g23025, Peinf101Scf00337g01014,
Peinf101Scf04017g00038, Peinf101Scf00364g11012, Peinf101Scf01294g03002, Peinf101Scf01724g02025, Peinf101Scf01180g06010, Peinf101Scf01734g06049, Peinf101Scf00688g01014, Peinf101Scf00337g04028, Peinf101Scf00482g08059, Peinf101Scf01482g07033, Peinf101Scf00782g18032, Peinf101Scf00676g01009, Peinf101Scf02035g00029, Peinf101Scf01786g02024, Peinf101Scf01047g02018, Peinf101Scf02481g00066, Peinf101Scf00359g02015, Peinf101Scf00412g03008, Peinf101Scf03171g02023, Peinf101Scf04030g00016, Peinf101Scf00564g06001, Peinf101Scf00239g14002, Peinf101Scf00415g15021, Peinf101Scf00883g12014, Peinf101Scf00578g03013,
Peinf101Scf00792g01016, Peinf101Scf02395g03052, Peinf101Scf08801g00004, Peinf101Scf00477g12001, Peinf101Scf00567g04033, Peinf101Scf01392g01012, Peinf101Scf01021g08009, Peinf101Scf01764g00006, Peinf101Scf00782t19002, Peinf101Scf15312g00001, Peinf101Scf01633g00026, Peinf101Scf00081g00016, Peinf101Ctg13434722g00001, Peinf101Scf00400g01004, Peinf101Scf00078g06041, Peinf101Scf00039g03008, Peinf101Scf00345g11034, Peinf101Scf01701g04020, Peinf101Scf05887g00007, Peinf101Scf00125g00008, Peinf101Scf00317g03036, Peinf101Scf00060g13022, Peinf101Scf00726g00009, Peinf101Scf01292g03027, Peinf101Scf00132g08012,
Peinf101Scf04218g00006, Peinf101Scf00035g08004, Peinf101Scf00500g02031, Peinf101Scf00113g10002, Peinf101Scf00508g00003, Peinf101Scf00604g02012, Peinf101Scf01267g00013, Peinf101Scf00281g02018, Peinf101Scf00091g28022, Peinf101Scf00925g10002, Peinf101Scf02484g00009, Peinf101Scf02512g00017, Peinf101Scf01175g00017, Peinf101Scf01555g00019, Peinf101Scf00261g11013, Peinf101Scf00178g14022, Peinf101Scf02382g07030, Peinf101Scf00558g07006, Peinf101Scf00962g03033, Peinf101Scf02441g00021, Peinf101Scf01142g10065, Peinf101Scf00837g06002, Peinf101Scf01044g04052, Peinf101Scf00652g06003, Peinf101Scf01862g04007,
Peinf101Scf00125g02028, Peinf101Scf04462g00007, Peinf101Scf12341g00001, Peinf101Scf02756g00029, Peinf101Scf02073g02022, Peinf101Scf00001g04013, Peinf101Scf17965g00005, Peinf101Scf03438g00042, Peinf101Scf01984g00017, Peinf101Scf00038g01012, Peinf101Scf00190g04004, Peinf101Scf00078g05025, Peinf101Scf03278g00022, Peinf101Scf00269g00021, Peinf101Scf01214g04049, Peinf101Scf00090g01026, Peinf101Scf00169g15012, Peinf101Scf02318g05022, Peinf101Scf01482g04029, Peinf101Scf00858g00012, Peinf101Scf01693g01009, Peinf101Scf03038g00072, Peinf101Scf01075g03011, Peinf101Scf00442g03020, Peinf101Scf02382t08001,
Peinf101Scf00978g00003, Peinf101Scf00962g02021, Peinf101Scf01201g01018, Peinf101Scf02318g00048, Peinf101Scf01671g03004, Peinf101Scf02361g00021, Peinf101Scf02635g00010, Peinf101Scf00408g01034, Peinf101Scf01155g04019, Peinf101Scf00293g05016, Peinf101Scf00476g19018, Peinf101Scf04562g00020, Peinf101Scf05184g00014, Peinf101Scf01889g02034, Peinf101Scf00116g11049, Peinf101Scf04736g00006, Peinf101Scf03010g00004, Peinf101Scf00177g02004, Peinf101Scf02593g01040, Peinf101Scf00675g07013, Peinf101Scf01234g08040, Peinf101Scf07003g00003, Peinf101Scf00552t04001, Peinf101Scf00650g12025, Peinf101Scf02312g00021,
Peinf101Scf00072g00014, Peinf101Scf01860g00013, Peinf101Scf00071g07010, Peinf101Scf01109g07012, Peinf101Scf00019g10037, Peinf101Scf00129g04020, Peinf101Scf03291g01016, Peinf101Scf00639g04003, Peinf101Scf01676g02019, Peinf101Scf01154g02019, Peinf101Scf01775g06031, Peinf101Scf00954g05006, Peinf101Scf00265g04004, Peinf101Scf01034g00018, Peinf101Scf00762g05018, Peinf101Scf04103g00035, Peinf101Scf01691g03001, Peinf101Scf02682g00042, Peinf101Scf00197g17008, Peinf101Scf00350g00009, Peinf101Scf02122g01026, Peinf101Scf00461g01028, Peinf101Scf02422g01011, Peinf101Scf02514g00005, Peinf101Scf01734g04041,
Peinf101Scf01071g01026, Peinf101Scf00850g01013, Peinf101Scf00159g10010, Peinf101Scf02318g05034, Peinf101Scf05495g00042, Peinf101Scf00061g07002, Peinf101Scf00686g00023, Peinf101Scf00261g07022, Peinf101Scf00371g04008, Peinf101Scf01063g12012, Peinf101Scf00813g02019, Peinf101Scf03538g01020, Peinf101Scf00040g05005, Peinf101Scf00236g03023, Peinf101Scf00594g01031, Peinf101Scf02292g02003, Peinf101Scf01329g09018, Peinf101Scf00085g21007, Peinf101Scf00026g02006, Peinf101Scf00961g09034, Peinf101Scf00526g01016, Peinf101Scf00260g09015, Peinf101Scf00192g02019, Peinf101Scf00457g28020, Peinf101Scf00824g02026,
Peinf101Scf01632g05031, Peinf101Scf00230g01008, Peinf101Scf01330g00018, Peinf101Scf03679g05064, Peinf101Scf00898g05019, Peinf101Scf01889g12029, Peinf101Scf02740g00014, Peinf101Scf00336g11004, Peinf101Scf00820g01033, Peinf101Scf01991g00008, Peinf101Scf00823g06017, Peinf101Scf04339g00010, Peinf101Scf01858g02014, Peinf101Scf00957g02035, Peinf101Scf00363g03003, Peinf101Scf00151g02010, Peinf101Scf01139g04018, Peinf101Scf00231g23027, Peinf101Scf02161g00035, Peinf101Scf02481g00050, Peinf101Scf02728g00008, Peinf101Scf00194g06011, Peinf101Scf01099g06018, Peinf101Scf00085g35015, Peinf101Scf02089g00004,
Peinf101Scf00321g00019, Peinf101Scf00231g16010, Peinf101Scf00416g19011, Peinf101Scf00447g04011, Peinf101Scf01270g02007, Peinf101Scf01556g07016, Peinf101Scf00116t02001, Peinf101Scf13636g00003, Peinf101Scf00889g12031, Peinf101Scf00039g01006, Peinf101Scf00178g12010, Peinf101Scf00056g04014, Peinf101Scf00062g06024, Peinf101Scf07616g00004, Peinf101Scf01626g06014, Peinf101Scf03671g00009, Peinf101Scf01817g00025, Peinf101Scf05495g00051, Peinf101Scf00368g03013, Peinf101Scf02008g05009, Peinf101Scf02395g03026, Peinf101Scf00277g00006, Peinf101Scf00359g05011, Peinf101Scf01767g01041, Peinf101Scf00395g06044,
Peinf101Scf00437g14020, Peinf101Scf01043g00019, Peinf101Scf00342g09003, Peinf101Scf03171g04049, Peinf101Scf00223g01009, Peinf101Scf01475g00001, Peinf101Scf02506g00019, Peinf101Scf01697g00007, Peinf101Scf01047g02019, Peinf101Scf00175g01037, Peinf101Scf00358g03017, Peinf101Scf01318g09012, Peinf101Scf00049g15022, Peinf101Scf01648g03002, Peinf101Scf01568g03011, Peinf101Scf01380g06023, Peinf101Scf00791g09025, Peinf101Scf01271g01032, Peinf101Ctg13733144g00001, Peinf101Scf00223g00023, Peinf101Scf00606g06013, Peinf101Scf00665g02026, Peinf101Scf00132g10015, Peinf101Scf00671g04018, Peinf101Scf00961g02005,
Peinf101Scf02736g00002, Peinf101Scf07324g00008, Peinf101Scf01294g00010, Peinf101Scf00363g07037, Peinf101Scf03038g00053, Peinf101Scf02347g01024, Peinf101Scf01380g05041, Peinf101Scf01182g02021, Peinf101Scf03979g00012, Peinf101Scf00540g08002, Peinf101Scf00635g02013, Peinf101Scf01292g03023, Peinf101Scf02665g01028, Peinf101Scf00120g00011, Peinf101Scf00456g00015, Peinf101Scf01631g01051, Peinf101Scf01086g02019, Peinf101Scf00175g02024, Peinf101Scf00655g13009, Peinf101Scf00601g07017, Peinf101Scf01292g07042, Peinf101Scf00816g05007, Peinf101Scf00413g05016, Peinf101Scf00959g12019, Peinf101Scf01159g00004,
Peinf101Scf00815t11001, Peinf101Scf00984g04018, Peinf101Scf19586g00005, Peinf101Scf00734g01018, Peinf101Scf01969g06033, Peinf101Scf00655g00020, Peinf101Scf00743g06020, Peinf101Scf02318t02007, Peinf101Scf00738g02025, Peinf101Scf03425g00009, Peinf101Scf00633g03027, Peinf101Scf00706g04005, Peinf101Scf00049g00018, Peinf101Scf00564g06002, Peinf101Scf00364g05022, Peinf101Scf01050g07017, Peinf101Scf03526g04040, Peinf101Scf01544g01010, Peinf101Scf11273g00011, Peinf101Scf00923g06009, Peinf101Scf00459g05022, Peinf101Scf14140g00001, Peinf101Scf02279t04001, Peinf101Scf02266g00024, Peinf101Scf01354g00004,
Peinf101Scf00421g20012, Peinf101Scf01365g03019, Peinf101Scf01050g07013, Peinf101Scf00665g05027, Peinf101Scf00337g04033, Peinf101Scf00672g09010, Peinf101Scf00750g03007, Peinf101Scf00019g22028, Peinf101Scf03074g00045, Peinf101Scf00590g23023, Peinf101Scf00265g00021, Peinf101Scf00335g03008, Peinf101Scf00194g06002, Peinf101Scf02365g00016, Peinf101Scf00500g18005, Peinf101Scf01109g00012, Peinf101Scf00101g05056, Peinf101Scf00019g01038, Peinf101Scf00338g02015, Peinf101Scf00416g00001, Peinf101Scf00898g05008, Peinf101Scf00044g14012, Peinf101Scf00469g06005, Peinf101Scf01833g01031, Peinf101Scf00408g00022,
Peinf101Scf00559g15011, Peinf101Scf00511g09010, Peinf101Scf00803g00024, Peinf101Scf03074g00048, Peinf101Scf04526g00009, Peinf101Scf00796g01038, Peinf101Scf00461g06019, Peinf101Scf20450g00001, Peinf101Scf00373g36008, Peinf101Scf00650g19033, Peinf101Scf00336g16012, Peinf101Scf00962g01036, Peinf101Scf00178g11013, Peinf101Scf00414g00007, Peinf101Scf00276g07027, Peinf101Scf00231g19010, Peinf101Scf00197g23012, Peinf101Scf01694g00001, Peinf101Scf00699g01018, Peinf101Scf04103g00080, Peinf101Scf00655g01016, Peinf101Scf01380g04002, Peinf101Scf00872g15038, Peinf101Scf00068g04022, Peinf101Scf00754g02011,
Peinf101Scf00756g00011, Peinf101Scf00820g00022, Peinf101Scf01528g02017, Peinf101Scf01279g00012, Peinf101Scf01016g08027, Peinf101Scf00613g10011, Peinf101Scf01414g01010, Peinf101Scf00288g04004, Peinf101Scf00657g03027, Peinf101Scf03844g00008, Peinf101Ctg13808048g00003, Peinf101Scf00094g02026, Peinf101Scf00603g02001, Peinf101Scf01262g01007, Peinf101Scf00176g06018, Peinf101Scf00468g08016, Peinf101Scf00609g01008, Peinf101Scf00302g04018, Peinf101Scf04744g00001, Peinf101Scf02767g00010, Peinf101Scf00471g00017, Peinf101Scf00692g13004, Peinf101Scf00888g04004, Peinf101Scf01389g02005, Peinf101Scf00032g18009,
Peinf101Scf00665g07034, Peinf101Scf01115g01028, Peinf101Scf02030g03016, Peinf101Scf00782g12011, Peinf101Scf01020g00020, Peinf101Scf00554g04032, Peinf101Scf00782g03022, Peinf101Scf01775g04031, Peinf101Scf01180g08007, Peinf101Scf01786g06024, Peinf101Scf00120g03021, Peinf101Scf03949g00008, Peinf101Scf00889g17001, Peinf101Scf02289g00005, Peinf101Scf00288g04006, Peinf101Scf01359g00015, Peinf101Scf00978g00004, Peinf101Scf01556g11056, Peinf101Scf00962g04025, Peinf101Scf02534g03015, Peinf101Scf01458g00028, Peinf101Scf00363g04025, Peinf101Scf02851g00017, Peinf101Scf00250g02054, Peinf101Scf02115g00032,
Peinf101Scf00717g02005, Peinf101Scf00487g07011, Peinf101Scf00664g02003, Peinf101Scf00732g01022, Peinf101Scf00679g00017, Peinf101Scf01112g00004, Peinf101Scf00382g04002, Peinf101Scf00898g05006, Peinf101Scf00030g04019, Peinf101Scf00475g18013, Peinf101Scf01863g00021, Peinf101Scf01186g06016, Peinf101Scf02141g00041, Peinf101Scf01265g01019, Peinf101Scf00178g14023, Peinf101Scf00197g10019, Peinf101Scf02652g00003, Peinf101Scf01717g00003, Peinf101Scf00527g19008, Peinf101Scf00227g01012, Peinf101Scf00178g04012, Peinf101Scf01730g00029, Peinf101Scf03754g01002, Peinf101Scf00954g04016, Peinf101Scf01353g02046,
Peinf101Scf01633g00020, Peinf101Scf04326g00003, Peinf101Scf01044g03023, Peinf101Scf04403g01005, Peinf101Scf01969g03030, Peinf101Scf00665g14023, Peinf101Scf02008g04016, Peinf101Scf01627g00006, Peinf101Scf01034g00019, Peinf101Scf00506g05012, Peinf101Scf01889g16027, Peinf101Scf02016g00007, Peinf101Scf01050g09023, Peinf101Scf01063g04021, Peinf101Scf01186g00025, Peinf101Scf04545g00011, Peinf101Scf01043g07013, Peinf101Scf00278g05014, Peinf101Scf00495g08002, Peinf101Scf00236g15018, Peinf101Scf00567g03053, Peinf101Scf00456g14013, Peinf101Scf05020g00049, Peinf101Scf02008g05049, Peinf101Scf02030g06003,
Peinf101Scf00200g07019, Peinf101Scf00146g15057, Peinf101Scf00073g09020, Peinf101Scf00911g07012, Peinf101Scf00214g04024, Peinf101Scf02502g04003, Peinf101Scf00723g05006, Peinf101Scf00120g10023, Peinf101Scf03205t00001, Peinf101Scf00459g06018, Peinf101Scf01271g10033, Peinf101Scf02318g06038, Peinf101Scf01234g00010, Peinf101Scf04709g00003, Peinf101Scf00382g03010, Peinf101Scf02621g01031, Peinf101Scf00779g00015, Peinf101Scf00540g02017, Peinf101Scf01482g12032, Peinf101Scf02107g02071, Peinf101Scf01044g04045, Peinf101Scf01619g00016, Peinf101Scf01145g01007, Peinf101Scf01271g07037, Peinf101Scf01964g00030,
Peinf101Scf00049g01024, Peinf101Scf00055g17014, Peinf101Scf01044g03029, Peinf101Scf01568g04011, Peinf101Scf00276g06014, Peinf101Scf02318g02012, Peinf101Scf06024g00001, Peinf101Scf00116g05001, Peinf101Scf00356g00024, Peinf101Scf00101g05002, Peinf101Scf00062g01010, Peinf101Scf00026g00003, Peinf101Scf00699g01032, Peinf101Scf03666g00016, Peinf101Scf01642g04013, Peinf101Scf00809g07018, Peinf101Scf02395g02047, Peinf101Scf00659g02018, Peinf101Scf00120g02032, Peinf101Scf02458g00007, Peinf101Scf01666g01013, Peinf101Scf01402g05039, Peinf101Scf04526g00016, Peinf101Scf00277g05016, Peinf101Scf00078g04018,
Peinf101Scf00645g08006, Peinf101Scf00376g02021, Peinf101Scf00339g05024, Peinf101Scf01933g03010, Peinf101Scf00635g02014, Peinf101Scf01018g03002, Peinf101Scf01393g02017, Peinf101Scf00372g05014, Peinf101Scf01142g04029, Peinf101Scf00049g10028, Peinf101Scf02715g00032, Peinf101Scf00241g02004, Peinf101Scf01142g03007, Peinf101Scf03039g06016, Peinf101Scf00937g00004, Peinf101Scf00145g14009, Peinf101Scf01609g01023, Peinf101Scf00053g05014, Peinf101Scf01078g01011, Peinf101Scf00262g04012, Peinf101Scf00756g00009, Peinf101Scf00889g19022, Peinf101Scf01631g00002, Peinf101Scf00642g00010, Peinf101Scf00060g11007,
Peinf101Scf00482g04025, Peinf101Scf00182g05017, Peinf101Scf01633g04033, Peinf101Scf00780g00006, Peinf101Scf00363g05014, Peinf101Scf02710g01046, Peinf101Scf01200g04010, Peinf101Scf00594g10013, Peinf101Scf01145g01009, Peinf101Scf01186g06036, Peinf101Scf03017g00019, Peinf101Scf01889g05001, Peinf101Scf04218g01028, Peinf101Scf00085g09001, Peinf101Scf01142g05038, Peinf101Scf01508g01002, Peinf101Scf06744g00019, Peinf101Scf00287g17022, Peinf101Scf01602g03002, Peinf101Scf00120g15022, Peinf101Scf01430g00029, Peinf101Scf02194t02001, Peinf101Scf00773g00017, Peinf101Scf00809g05006, Peinf101Scf00171g05029,
Peinf101Scf00185g04029, Peinf101Scf01275g01015, Peinf101Scf00545g01036, Peinf101Scf02326g03026, Peinf101Scf01889g02032, Peinf101Scf02037g01001, Peinf101Scf02103g00001
